L-phenylalanine biosynthesis in Comamonas terrigena

Class: Amino-acid biosynthesis. Proteins placed by automatic annotation (unreviewed entries).

Sub-pathway: phenylpyruvate from prephenate
Step 1 of 1: prephenate dehydratase (EC 4.2.1.51); chorismate mutase (EC 5.4.99.5). Genes: CRM82_12235 (A0A2A7UV70)
  prephenate + H(+) = 3-phenylpyruvate + CO2 + H2O [RHEA:21648]
  chorismate = prephenate [RHEA:13897]
